Organism: Promicromonospora citrea. Proteins placed by automatic annotation (unreviewed entries).

Member: thymidylate synthase (EC 2.1.1.45). Genes: thyA (GCM10010102_12580, A0A8H9L3B9)
  dUMP + (6R)-5,10-methylene-5,6,7,8-tetrahydrofolate = 7,8-dihydrofolate + dTMP [RHEA:12104]

Pathway: dTTP biosynthesis (pyrimidine metabolism) in Promicromonospora citrea.
